Carbon fixation pathways in prokaryotes - Rathayibacter sp. VKM Ac-2759
KEGG pathway rath00720
Organism: Rathayibacter sp. VKM Ac-2759 (Prokaryotes > Bacteria > Actinomycetota > Rathayibacter)
Projected from a reference pathway through KEGG orthologs, so not all of it need apply to this organism.
Only part of this genome's gene assignments is listed here.
Class: Metabolism > Energy metabolism

Carbon fixation is an important pathway for autotrophs living in various environments. Plants and cyanobacteria fix CO2 as organic compounds using solar energy mainly by the reductive pentose phosphate cycle (also called Calvin cycle, Calvin-Benson cycle, or Calvin-Benson-Bassham cycle). There are, at least, five additional carbon fixation pathways known to exist in autotrophic bacteria and archaea, which differ in reducing compounds, energy source, and oxygen sensitivity of enzymes. (i) The reductive citric acid cycle (Arnon-Buchanan cycle) is found in microaerophiles and anaerobes, such as green sulfur bacteria. In one complete turn of this cycle, four molecules of CO2 are fixed by the enzymes that are sensitive to oxygen, resulting in the production of one molecule of oxaloacetate, which is itself an intermediate of the cycle. (ii) The reductive acetyl-CoA pathway (Wood-Ljungdahl pathway) is found in strictly anaerobic bacteria and archaea (Proteobacteria, Planctomycetes, Spirochaetes, and Euryarchaeota), some of which are methane-forming. A bifunctional enzyme, carbon monoxide dehydrogenase/acetyl-CoA synthase, catalyzes the reactions from CO2 to CO and from CO2 to a methyl group, and then to generate acetyl-CoA. (iii) The 3-hydroxypropionate bicycle is found in some green non-sulphur bacteria of the family Chloroflexaceae. In one complete turn of this bicycle, three molecules of bicarbonate are converted into one molecule of pyruvate. In addition, this bicycle provides the secondary benefit of useful intermediates for biosynthesis: acetyl-CoA, glyoxylate, and succinyl-CoA. (iv) The hydroxypropionate-hydroxybutyrate cycle is found in aerobic Crenarchaeota, Acidianus, Metallosphaera, and Sulfolobales. Some of the intermediates and the carboxylation reactions are the same as in the 3-hydroxypropionate bicycle. One complete turn of this cycle generates two molecules of acetyl-CoA, one of which is reutilized in the the cycle and the other is removed for cell material biosynthesis. (v) The dicarboxylate-hydroxybutyrate cycle was named after its intermediates: succinate (a kind of dicarboxylate) and hydroxybutyrate. This cycle has been found only in Ignicoccus hospitals, a strictly anaerobic hyperthermophilic archaea. Recent genome study suggests that this cycle may exist in Desulfurococcales (to which Ignicoccus belongs) and Thermoproteales (a taxon close to the origin of archaea). The first half of the cycle, from acetyl-CoA to succinate-CoA, corresponds to the reductive citric acid cycle and the latter half of the cycle, from succinate-CoA to two molecules of acetyl-CoA, corresponds to the hydroxypropionate-hydroxybutyrate cycle.

## Reactions
Acetyl-CoA => Malonyl-CoA. ATP + Acetyl-CoA + HCO3- <=> ADP + Orthophosphate + Malonyl-CoA (R00742, EC 6.4.1.2). Catalysed by acetyl-CoA carboxylase, biotin carboxylase subunit: GSU68_08940.
Succinate <=> Fumarate. Quinone + Succinate <=> Hydroquinone + Fumarate (R02164, EC 1.3.5.1). Catalysed by succinate dehydrogenase iron-sulfur subunit: sdhB (GSU68_12415); succinate dehydrogenase cytochrome b subunit: sdhC (GSU68_12400).
Succinate => Succinyl-CoA. ATP + Succinate + CoA <=> ADP + Orthophosphate + Succinyl-CoA (R00405, EC 6.2.1.5). Catalysed by succinyl-CoA synthetase alpha subunit: sucD (GSU68_13310); succinyl-CoA synthetase beta subunit: sucC (GSU68_13315).
Isocitrate => cis-Aconitate. Isocitrate <=> cis-Aconitate + H2O (R01900, EC 4.2.1.3). Catalysed by aconitate hydratase A / 2-methylisocitrate dehydratase: acnA (GSU68_09150).
cis-Aconitate => Citrate. Citrate <=> cis-Aconitate + H2O (R01325, EC 4.2.1.3). Catalysed by aconitate hydratase A / 2-methylisocitrate dehydratase: acnA.
